Organism: Nelumbo nucifera

Inferred computationally, by protein orthology, from the curated rice pathway; names of forms and residue numbers follow that pathway's proteins.

Steps (the source gives no order):

Step 1. leucopelargonidin+alpha-ketoglutarate+O2->pelargonidin+succinate+CO2+H2O
Reaction: leucopelargonidin + 2OG + O2 => pelargonidin + SUCCA + CO2 + H2O
Compartment: cytosol
Where:
  leucopelargonidin = cis-3,4-leucopelargonidin
  2OG = 2-oxoglutarate(2-)
  pelargonidin = pelargonidin chloride
  SUCCA = succinate(2-)

Step 2. Leucocyanidin oxygenase
Reaction: leucocyanidin + 2OG + O2 => cyanidin + SUCCA + CO2 + H2O
Compartment: cytosol
Catalyst: Homologues of leucoanthocyanidin dioxygenase (LOC_OS01G27490.1), 2-oxoglutarate-dependent dioxygenase activity (EC 1.14.11)
Where:
  cyanidin = cyanidin cation
  Homologues of leucoanthocyanidin dioxygenase (LOC_OS01G27490.1) = any of NNU_04767-RA, NNU_04784-RA, NNU_19543-RA, NNU_24753-RA, NNU_26588-RA

Genes (5): NNU_04767-RA, NNU_04784-RA, NNU_19543-RA, NNU_24753-RA, NNU_26588-RA

Name of the pathway: Anthocyanin biosynthesis (pelargonidin 3-O-glucoside, cyanidin 3-O-glucoside)
Plant Reactome R-NNU-1119440; GO: anthocyanin-containing compound biosynthetic process (GO:0009718)

Parent pathway: Secondary metabolism